One subsystem of AGORA2 Prevotella copri CB7 DSM 18205, a genome-scale metabolic model of Prevotella copri CB7 DSM 18205, version 2.01: 14 reactions and 30 genes.
Reactions are grouped by the subsystem they have in other AGORA2 strains.

- N(2)-acetyl-L-ornithine + Carbamoyl phosphate → N-Acetyl-L-citrulline + hydrogenphosphate in the cytoplasm. N-acetylornithine carbamoyltransferase (EC 2.1.3.9), encoded by 537011.5.peg.2217 or 537011.5.peg.3819.
- N(2)-acetyl-L-ornithine + 2-Oxoglutarate ⇌ 2-acetamido-5-oxopentanoate + L-glutamate in the cytoplasm. acetylornithine transaminase (EC 2.6.1.11), encoded by 537011.5.peg.2202 or 537011.5.peg.3802.
- ATP + L-glutamate → ADP + L-Glutamate 5-phosphate in the cytoplasm. glutamate 5-kinase (EC 2.7.2.11), encoded by 537011.5.peg.2209 or 537011.5.peg.3809.
- L-Glutamate 5-phosphate + proton + Nicotinamide adenine dinucleotide phosphate - reduced ⇌ L-Glutamate 5-semialdehyde + Nicotinamide adenine dinucleotide phosphate + hydrogenphosphate in the cytoplasm. Glutamate-5-semialdehyde dehydrogenase, reversible (EC 1.2.1.41), encoded by 537011.5.peg.2216 or 537011.5.peg.3818.
- N(2)-acetyl-L-ornithine + L-glutamate ⇌ N-acetyl-L-glutamate(2-) + Ornithine in the cytoplasm. ornithine transacetylase (EC 2.3.1.35), encoded by 537011.5.peg.2264 or 537011.5.peg.3866.
- N-acetyl-L-glutamate(2-) + ATP → N-acetyl-L-gamma-glutamyl phosphate(3-) + ADP in the cytoplasm. acetylglutamate kinase (EC 2.7.2.8), encoded by 537011.5.peg.5224 or 537011.5.peg.989.
- L-arginine + proton → agmatinium(2+) + Carbon dioxide in the cytoplasm. arginine decarboxylase (EC 4.1.1.19), encoded by 537011.5.peg.5223 or 537011.5.peg.990.
- agmatinium(2+) + Water → N-Carbamoylputrescine + Ammonium in the cytoplasm. Agmantine deiminase (EC 3.5.3.12), encoded by 537011.5.peg.1269 or 537011.5.peg.3647.
- Water + 2 proton + N-Carbamoylputrescine → Carbon dioxide + Ammonium + Putrescine in the cytoplasm. N-Carbamoylputrescine amidase (EC 3.5.1.53), encoded by 537011.5.peg.1268 or 537011.5.peg.3646.
- 2-Oxoglutarate + erythro-4-hydroxy-L-glutamate(1-) → 4-hydroxy-2-oxoglutarate(2-) + L-glutamate in the cytoplasm. L-Erythro-4-Hydroxyglutamate:2-Oxoglutarate Aminotransferase (EC 2.6.1.1), encoded by 537011.5.peg.1077 or 537011.5.peg.1295 or 537011.5.peg.3335 or 537011.5.peg.3660 or 537011.5.peg.5177 or 537011.5.peg.521.
- 4-hydroxy-2-oxoglutarate(2-) ⇌ glyoxylate + Pyruvate in the cytoplasm. 2-dehydro-3-deoxy-phosphogluconate aldolase (EC 4.1.2.14), encoded by 537011.5.peg.2184 or 537011.5.peg.3010.
- 5-Methylthioadenosine + Water → 5-Methylthio-D-ribose + Adenine in the cytoplasm. methylthioadenosine nucleosidase (EC 3.2.2.16), encoded by 537011.5.peg.332 or 537011.5.peg.5123.
- Nicotinamide adenine dinucleotide phosphate + L-proline ⇌ 1-Pyrroline-5-carboxylate + 2 proton + Nicotinamide adenine dinucleotide phosphate - reduced in the cytoplasm. L-ProlineNADP+ 5-oxidoreductase (EC 1.5.1.2), encoded by 537011.5.peg.2206 or 537011.5.peg.3806.
- Nicotinamide adenine dinucleotide + L-proline → 1-Pyrroline-5-carboxylate + 2 proton + Nicotinamide adenine dinucleotide - reduced in the cytoplasm. L-ProlineNAD+ 5-Oxidoreductase (EC 1.5.1.2, 1.5.99.8), encoded by 537011.5.peg.2206 and 537011.5.peg.3806.

Genes: 537011.5.peg.5224, 537011.5.peg.989, 537011.5.peg.2217, 537011.5.peg.3819, 537011.5.peg.2202, 537011.5.peg.3802, 537011.5.peg.1269, 537011.5.peg.3647, 537011.5.peg.5223, 537011.5.peg.990, 537011.5.peg.2184, 537011.5.peg.3010, 537011.5.peg.1077, 537011.5.peg.1295, 537011.5.peg.3335, 537011.5.peg.3660, 537011.5.peg.5177, 537011.5.peg.521, 537011.5.peg.2216, 537011.5.peg.3818, 537011.5.peg.2209, 537011.5.peg.3809, 537011.5.peg.332, 537011.5.peg.5123, 537011.5.peg.1268, 537011.5.peg.3646, 537011.5.peg.2264, 537011.5.peg.3866, 537011.5.peg.2206, 537011.5.peg.3806

Subsystem: Arginine and proline metabolism